Arginine biosynthesis in Aureliella helgolandensis Q31a

Genome GCF_007752135.1 (Planctomycetota); 12 of 12 orthologous groups present.

- ArgA, N-acetylglutamate synthase (COG1246; EC 2.3.1.1): Q31a_RS04050 (WP_145074356.1, 162 aa), Q31a_RS24225 (WP_145083614.1, 164 aa)
- ArgJ, Glutamate N-acetyltransferase (ornithine transacetylase) (COG1364; EC 2.3.1.1;EC 2.3.1.35): Q31a_RS00215 (WP_145072428.1, 398 aa)
- ArgB, N-acetylglutamate kinase (COG0548; EC 2.7.2.8): Q31a_RS12615 (WP_145078094.1, 306 aa)
- ArgC, N-acetyl-gamma-glutamylphosphate reductase (COG0002; EC 1.2.1.38): Q31a_RS00220 (WP_145072430.1, 337 aa)
- ArgD, Acetylornithine aminotransferase (COG0160; EC 2.6.1.11): Q31a_RS22410 (WP_145082765.1, 458 aa), Q31a_RS29615 (WP_231691001.1, 349 aa)
- ArgD, Acetylornithine aminotransferase (COG4992; EC 2.6.1.11;EC 2.6.1.17): Q31a_RS12610 (WP_145078092.1, 410 aa)
- ArgE, Acetylornithine deacetylase (COG0624; EC 3.5.1.16): Q31a_RS04055 (WP_145074360.1, 389 aa), Q31a_RS09410 (WP_145076922.1, 408 aa), Q31a_RS21055 (WP_231691257.1, 501 aa), Q31a_RS24885 (WP_145083956.1, 461 aa), Q31a_RS26945 (WP_231690962.1, 406 aa), Q31a_RS29620 (WP_145086516.1, 400 aa)
- CarA, Carbamoylphosphate synthase small subunit (COG0505; EC 6.3.5.5): Q31a_RS07400 (WP_231691105.1, 382 aa)
- CarB, Carbamoylphosphate synthase large subunit (COG0458; EC 6.3.5.5): Q31a_RS07110 (WP_145076014.1, 1083 aa)
- ArgF, Ornithine carbamoyltransferase (COG0078; EC 2.1.3.3): Q31a_RS12605 (WP_145078090.1, 324 aa)
- ArgG, Argininosuccinate synthase (COG0137; EC 6.3.4.5): Q31a_RS25775 (WP_145084460.1, 404 aa)
- ArgH, Argininosuccinate lyase (COG0165; EC 4.3.2.1): Q31a_RS28950 (WP_145086172.1, 459 aa)
